Organism: Lotus japonicus
Source: MapMan bin assignment (PLAZA 5.0)

Genes assigned to this bin (3):
- LjContig00318g0022290
- LjContig00319g0012184
- LjContig00319g0026138

MapMan bin: Protein biosynthesis > organelle machinery > plastidial ribosome > small ribosomal subunit proteome > component psRPS11
Identifier: 17.7.2.2.11
Parent bin: Protein biosynthesis > organelle machinery > plastidial ribosome > small ribosomal subunit proteome
